# Ascorbate and aldarate metabolism - Sulfolobus sp. E11-6
KEGG pathway sulo00053
Organism: Sulfolobus sp. E11-6 (Prokaryotes > Archaea > Thermoproteota > Sulfolobus)
The steps and any description are KEGG's general ones. This genome's genes are matched to them by orthology.
Class: Metabolism > Carbohydrate metabolism

Reactions
- 2,5-Dioxopentanoate <=> 2-Oxoglutarate. 2,5-Dioxopentanoate + NADP+ + H2O <=> 2-Oxoglutarate + NADPH + H+ (R00264, EC 1.2.1.26). Catalysed by 2,5-dioxopentanoate dehydrogenase: GFS33_03945.
- D-Arabinonate <=> 2-Dehydro-3-deoxy-D-xylonate. D-Arabinonate <=> 2-Dehydro-3-deoxy-D-xylonate + H2O (R03032, EC 4.2.1.5). Catalysed by D-arabinonate dehydratase: GFS33_03920.
- 2-Dehydro-3-deoxy-D-xylonate <=> 2,5-Dioxopentanoate. 2-Dehydro-3-deoxy-D-xylonate <=> 2,5-Dioxopentanoate + H2O (R09186, EC 4.2.1.141). Catalysed by 2-dehydro-3-deoxy-D-arabinonate dehydratase: GFS33_03940.
